A KEGG organism pathway
Organism: Streptomyces kordofanensis (Prokaryotes > Bacteria > Actinomycetota > Streptomyces)
Derived from the reference map by orthology, which does not show that the pathway is active here.
Only part of this genome's gene assignments is listed here.

Genes:
- rplK (LUW75_08930): large subunit ribosomal protein L11 [K02867]
- rplN (LUW75_08670): large subunit ribosomal protein L14 [K02874]
- rplP (LUW75_08685): large subunit ribosomal protein L16 [K02878]
- rplX (LUW75_08665): large subunit ribosomal protein L24 [K02895]
- rpmB (LUW75_05135): large subunit ribosomal protein L28 [K02902]
- rpmB (LUW75_10245): large subunit ribosomal protein L28 [K02902]
- rplC (LUW75_08720): large subunit ribosomal protein L3 [K02906]
- rpmE (LUW75_05940): large subunit ribosomal protein L31 [K02909]
- rpmG (LUW75_08975): large subunit ribosomal protein L33 [K02913]
- rpmG (LUW75_10240): large subunit ribosomal protein L33 [K02913]
- rpmJ (LUW75_08600): large subunit ribosomal protein L36 [K02919]
- rplI (LUW75_12270): large subunit ribosomal protein L9 [K02939]
- rpsA (LUW75_19355): small subunit ribosomal protein S1 [K02945]
- rpsL (LUW75_08790): small subunit ribosomal protein S12 [K02950]
- rpsS (LUW75_08700): small subunit ribosomal protein S19 [K02965]
- rpsF (LUW75_12285): small subunit ribosomal protein S6 [K02990]
- rpsG (LUW75_08785): small subunit ribosomal protein S7 [K02992]
- rpsH (LUW75_08650): small subunit ribosomal protein S8 [K02994]
- rpsI (LUW75_08555): small subunit ribosomal protein S9 [K02996]

Name of this pathway: Ribosome - Streptomyces kordofanensis
KEGG pathway skor03010
Class: Genetic Information Processing > Translation
